External stimuli response > pathogen > pattern-triggered immunity (PTI) network
Carpinus fangiana, MapMan bin assignment (PLAZA 5.0)

Identifier: 26.9.1
Parent bin: External stimuli response > pathogen
Child terms with annotated genes: External stimuli response > pathogen > pattern-triggered immunity (PTI) network > bacterial elicitor response (6); External stimuli response > pathogen > pattern-triggered immunity (PTI) network > fungal elicitor response (7); External stimuli response > pathogen > pattern-triggered immunity (PTI) network > nematode elicitor response (1)

External stimuli response > pathogen > pattern-triggered immunity (PTI) network > bacterial elicitor response (6):
Cfa000974 Cfa001470 Cfa001663 Cfa005583 Cfa011510 Cfa017585

External stimuli response > pathogen > pattern-triggered immunity (PTI) network > fungal elicitor response (7):
- Cfa000170
- Cfa001571
- Cfa005336
- Cfa007244
- Cfa014335
- Cfa015354
- Cfa017483

External stimuli response > pathogen > pattern-triggered immunity (PTI) network > nematode elicitor response (1):
Cfa019284
